A KEGG organism pathway
Organism: Sphaerochaeta globosa (Prokaryotes > Bacteria > Spirochaetota > Sphaerochaeta)
The steps and any description are KEGG's general ones. This genome's genes are matched to them by orthology.

## Reactions
  L-Tyrosine <=> 3-(4-Hydroxyphenyl)pyruvate. L-Tyrosine + 2-Oxoglutarate <=> 3-(4-Hydroxyphenyl)pyruvate + L-Glutamate (R00734, EC 2.6.1.1, 2.6.1.9). Catalysed by aspartate aminotransferase: SpiBuddy_2026; histidinol-phosphate aminotransferase: SpiBuddy_0666.
  2,4-Dihydroxyhept-2-enedioate => Succinate semialdehyde. Succinate semialdehyde + Pyruvate <=> 2,4-Dihydroxyhept-2-enedioate (R01647, EC 4.1.2.52). Catalysed by 4-hydroxy-2-oxoheptanedioate aldolase: SpiBuddy_0712, SpiBuddy_0723.
  3,4-Dihydroxyphenylethyleneglycol <=> 3,4-Dihydroxymandelaldehyde. 3,4-Dihydroxyphenylethyleneglycol + NAD+ <=> 3,4-Dihydroxymandelaldehyde + NADH + H+ (R04880, EC 1.1.1.1). Catalysed by acetaldehyde dehydrogenase / alcohol dehydrogenase: SpiBuddy_0965.

The pathway described above: Tyrosine metabolism - Sphaerochaeta globosa
KEGG pathway sbu00350
Class: Metabolism > Amino acid metabolism
